# Acarbose and validamycin biosynthesis - Halobaculum magnesiiphilum
KEGG pathway hmp00525
Organism: Halobaculum magnesiiphilum (Prokaryotes > Archaea > Methanobacteriota > Halobaculum)
Derived from the reference map by orthology, which does not show that the pathway is active here.
Class: Metabolism > Biosynthesis of other secondary metabolites

[Reactions]
  D-Glucose 1-phosphate => dTDP-glucose. dTTP + D-Glucose 1-phosphate <=> Diphosphate + dTDP-glucose (R02328, EC 2.7.7.24). Catalysed by glucose-1-phosphate thymidylyltransferase: K6T50_00425, K6T50_03505, K6T50_14785; UDP-N-acetylglucosamine diphosphorylase / glucose-1-phosphate thymidylyltransferase / UDP-N-acetylgalactosamine diphosphorylase / glucosamine-1-phosphate N-acetyltransferase / galactosamine-1-phosphate N-acetyltransferase: K6T50_17185, K6T50_17195.
  dTDP-glucose => dTDP-4-oxo-6-deoxy-D-glucose. dTDP-glucose <=> dTDP-4-oxo-6-deoxy-D-glucose + H2O (R06513, EC 4.2.1.46). Catalysed by dTDP-glucose 4,6-dehydratase: rfbB (K6T50_14780).
